N-acetylneuraminate degradation in Streptomyces solincola

Class: Amino-sugar metabolism. Proteins placed by automatic annotation (unreviewed entries).

Sub-pathway: D-fructose 6-phosphate from N-acetylneuraminate
Step 5 of 5: glucosamine-6-phosphate deaminase (EC 3.5.99.6). Genes: nagB (C6N75_07755, A0A2S9PZD1)
  alpha-D-glucosamine 6-phosphate + H2O = beta-D-fructose 6-phosphate + NH4(+) [RHEA:12172]
